3-deoxy-D-manno-octulosonate biosynthesis in Brevundimonas naejangsanensis

Class: Carbohydrate biosynthesis. Proteins placed by automatic annotation (unreviewed entries).

Sub-pathway: 3-deoxy-D-manno-octulosonate from D-ribulose 5-phosphate
Step 2 of 3: 3-deoxy-8-phosphooctulonate synthase (EC 2.5.1.55). Genes: kdsA (DA69_05390, A0A172Y9K1), kdsA (D8I30_13415, A0A494RQS2)
  D-arabinose 5-phosphate + phosphoenolpyruvate + H2O = 3-deoxy-alpha-D-manno-2-octulosonate-8-phosphate + phosphate [RHEA:14053]
